DTTP biosynthesis in Botryosphaeria dothidea

Class: Pyrimidine metabolism. Proteins placed by automatic annotation (unreviewed entries).

Member: thymidylate synthase (EC 2.1.1.45). Genes: GTA08_BOTSDO03692 (A0A8H4N3W6)
  dUMP + (6R)-5,10-methylene-5,6,7,8-tetrahydrofolate = 7,8-dihydrofolate + dTMP [RHEA:12104]
